A KEGG organism pathway
Organism: Pseudoalteromonas translucida KMM 520 (Prokaryotes > Bacteria > other Gammaproteobacteria > Pseudoalteromonas)
Derived from the reference map by orthology, which does not show that the pathway is active here.

Reactions:
- di-trans,poly-cis-Undecaprenyl diphosphate => di-trans,poly-cis-Undecaprenyl phosphate. di-trans,poly-cis-Undecaprenyl diphosphate + H2O <=> di-trans,poly-cis-Undecaprenyl phosphate + Orthophosphate (R05627, EC 3.6.1.27). Catalysed by undecaprenyl-diphosphatase: bacA (PTRA_a2785), bacA (PTRA_b0411).
- UDP-N-acetyl-D-glucosamine + di-trans,poly-cis-Undecaprenyl phosphate => N-Acetyl-alpha-D-glucosaminyl-diphospho-ditrans,octacis-undecaprenol. UDP-N-acetyl-D-glucosamine + di-trans,poly-cis-Undecaprenyl phosphate <=> N-Acetyl-alpha-D-glucosaminyl-diphospho-ditrans,octacis-undecaprenol + UMP (R12859, EC 2.7.8.33). Catalysed by UDP-GlcNAc:undecaprenyl-phosphate/decaprenyl-phosphate GlcNAc-1-phosphate transferase: wecA (PTRA_a0511).
- CDP-ribitol + Und-PP-GlcNAc-ManNAc-GroP-RboP => PolyRboP-WTA. n CDP-ribitol + Und-PP-GlcNAc-ManNAc-GroP-RboP <=> n CMP + PolyRboP-WTA (R12865, EC 2.7.8.47). Catalysed by CDP-ribitol ribitolphosphotransferase / teichoic acid ribitol-phosphate polymerase: PTRA_a0500.
- (GlcNAc)1 (Gro)2 (ManNAc)1 (P)2 (PP-Und)1 + CDP-ribitol => (GlcNAc)1 (Gro)2 (ManNAc)1 (Rib-ol)1 (*)1 (P)3 (PP-Und)1. n CDP-ribitol + G13172 <=> n CMP + G13173 (R12869, EC 2.7.8.14). Catalysed by CDP-ribitol ribitolphosphotransferase / teichoic acid ribitol-phosphate polymerase: PTRA_a0500.
- UDP-N-acetyl-alpha-D-glucosamine => UDP-2-acetamido-4-dehydro-2,6-dideoxyglucose. UDP-N-acetyl-alpha-D-glucosamine <=> UDP-2-acetamido-4-dehydro-2,6-dideoxyglucose + H2O (R10266, EC 4.2.1.135). Catalysed by UDP-N-acetylglucosamine 4,6-dehydratase: PTRA_a0445.

Compounds on the reference map, across all species:
UDP-N-acetyl-alpha-D-glucosamine; Choline; D-Alanine; CDP-choline; Phosphatidylglycerol; CDP-glycerol; Choline phosphate; 1,2-Diacyl-sn-glycerol; CDP-ribitol; di-trans,poly-cis-Undecaprenyl diphosphate; UDP-2-acetamido-4-dehydro-2,6-dideoxyglucose; di-trans,poly-cis-Undecaprenyl phosphate; N-Acetyl-beta-D-mannosaminyl-(1->4)-N-acetyl-alpha-D-glucosaminyl-diphospho-ditrans,octacis-undecaprenol; UDP-D-glucose; UDP-D-galactose; UDP-N-acetyl-D-glucosamine; UDP-N-acetyl-D-galactosamine; UDP-N-acetyl-D-mannosamine; beta-GlcNAc-P-undecaprenol; N-Acetyl-alpha-D-glucosaminyl-diphospho-ditrans,octacis-undecaprenol; 4-O-[(2R)-1-Glycerophospho]-N-acetyl-beta-D-mannosaminyl-(1->4)-N-acetyl-alpha-D-glucosaminyl-diphospho-ditrans,octacis-undecaprenol; PolyGroP-WTA; alpha-Glycosylated WTA; Und-PP-GlcNAc-ManNAc-GroP-RboP; PolyRboP-WTA; beta-Glycosylated WTA; (Ala)1 (Glc)1 (GlcNAc)1 (Gro)1 (ManNAc)1 (Rib-ol)2 (*)1 (P)3 (PP-Und)1; (GlcNAc)1 (Gro)2 (ManNAc)1 (P)2 (PP-Und)1; (GlcNAc)1 (Gro)2 (ManNAc)1 (Rib-ol)1 (*)1 (P)3 (PP-Und)1; alpha-O-GlcNAcylated WTA; (Ala)1 (GlcNAc)2 (Gro)2 (ManNAc)1 (Rib-ol)1 (*)1 (P)3 (PP-Und)1; beta-O-GlcNAcylated WTA; (Ala)1 (GlcNAc)2 (Gro)2 (ManNAc)1 (Rib-ol)1 (*)1 (P)3 (PP-Und)1; (GlcNAc)2 (Gro)2 (ManNAc)1 (Rib-ol)1 (*)1 (P)3 (PP-Und)1; (Ala)1 (GlcNAc)2 (Gro)2 (ManNAc)1 (Rib-ol)1 (*)1 (P)3 (PP-Und)1; (Ala)1 (Glc)1 (GlcNAc)1 (Gro)2 (ManNAc)1 (*)1 (P)2 (PP-Und)1; beta-Glc-DAG; Glc2-DAG; GroP-Glc2DAG; Polyglycerolphosphate lipoteichoic acid; (DAG)1 (Glc)2 (GlcNAc)1 (Gro)2 (*)1 (P)2; (Ala)1 (DAG)1 (Glc)2 (GlcNAc)1 (Gro)2 (*)1 (P)2; alpha-Glc-DAG; GalGlc-DAG; GroP-Gal-Glc-DAG; Polyglycerolphosphate lipoteichoic acid; Und-P-Gal; (DAG)1 (Gal)2 (Glc)1 (Gro)2 (*)1 (P)2; (Ala)1 (DAG)1 (Gal)2 (Glc)1 (Gro)2 (*)1 (P)2; UDP-AATGal; (FucNAc4N)1 (PP-Und)1; (FucNAc4N)1 (Glc)1 (PP-Und)1; (FucNAc4N)1 (Glc)1 (Rib-ol)1 (P)1 (PP-Und)1; (FucNAc4N)1 (GalNAc)1 (Glc)1 (Rib-ol)1 (P)1 (PP-Und)1; (FucNAc4N)1 (GalNAc)2 (Glc)1 (Rib-ol)1 (P)1 (PP-Und)1; (Cho)1 (FucNAc4N)1 (GalNAc)2 (Glc)1 (Rib-ol)1 (P)2 (PP-Und)1; (Cho)2 (FucNAc4N)1 (GalNAc)2 (Glc)1 (Rib-ol)1 (P)3 (PP-Und)1; (Cho)4 (FucNAc4N)2 (GalNAc)4 (Glc)2 (Rib-ol)2 (*)1 (P)6 (PP-Und)1; (Cho)4 (DAG)1 (FucNAc4N)2 (GalNAc)4 (Glc)3 (Rib-ol)2 (*)1 (P)6

This pathway is Teichoic acid biosynthesis - Pseudoalteromonas translucida KMM 520.
KEGG pathway ptn00552
Class: Metabolism > Glycan biosynthesis and metabolism

Teichoic acids (TAs) are a class of cell surface glycopolymers found in the cell wall of Gram-positive bacteria. They are anionic polymers consisting of glycerol phosphate (GroP) or ribitol phosphate (RboP) repeat units linked by phosphodiester bonds. There are two types of teichoic acids: wall teichoic acid (WTA), which is attached to peptidoglycan by a disaccharide linkage unit, and lipoteichoic acid (LTA), which is attached to the plasma membrane by the Glc-DAG anchor. The repat units of both WTA and LTA may further be modified by glycosyl residues and/or D-alanine esters, generating structural variations.

Related pathways:
- Glycerolipid metabolism; Terpenoid backbone biosynthesis
